Organism: Psychrobacillus vulpis. Proteins placed by automatic annotation (unreviewed entries).

Sub-pathway: (4-hydroxyphenyl)pyruvate from prephenate (NAD(+) route)
Step 1 of 1: prephenate dehydrogenase (EC 1.3.1.12). Genes: FG384_11175 (A0A544TQP6)
  prephenate + NAD(+) = 3-(4-hydroxyphenyl)pyruvate + CO2 + NADH [RHEA:13869]

Pathway: L-tyrosine biosynthesis (amino-acid biosynthesis) in Psychrobacillus vulpis.
